Erythritol degradation in Phaeobacter gallaeciensis

Class: Carbohydrate metabolism. Proteins placed by automatic annotation (unreviewed entries).

Member: L-erythrulose-1-phosphate isomerase (EC 5.3.1.33). Genes: tpiA (JL2886_03688, A0A1B0ZX25)
  L-erythrulose 1-phosphate = D-erythrulose 4-phosphate [RHEA:49588]
